Teichoic acid biosynthesis - Pseudomonas oryziphila
KEGG pathway pory00552
Organism: Pseudomonas oryziphila (Prokaryotes > Bacteria > other Gammaproteobacteria > Pseudomonas)
Genes are placed on KEGG's reference pathway by orthology. The organism may not use every step.
Class: Metabolism > Glycan biosynthesis and metabolism

Teichoic acids (TAs) are a class of cell surface glycopolymers found in the cell wall of Gram-positive bacteria. They are anionic polymers consisting of glycerol phosphate (GroP) or ribitol phosphate (RboP) repeat units linked by phosphodiester bonds. There are two types of teichoic acids: wall teichoic acid (WTA), which is attached to peptidoglycan by a disaccharide linkage unit, and lipoteichoic acid (LTA), which is attached to the plasma membrane by the Glc-DAG anchor. The repat units of both WTA and LTA may further be modified by glycosyl residues and/or D-alanine esters, generating structural variations.

## Reactions
di-trans,poly-cis-Undecaprenyl diphosphate => di-trans,poly-cis-Undecaprenyl phosphate. di-trans,poly-cis-Undecaprenyl diphosphate + H2O <=> di-trans,poly-cis-Undecaprenyl phosphate + Orthophosphate (R05627, EC 3.6.1.27). Catalysed by undecaprenyl-diphosphatase: EJA05_14325.
D-Alanine + (DAG)1 (Glc)2 (GlcNAc)1 (Gro)2 (*)1 (P)2 => (Ala)1 (DAG)1 (Glc)2 (GlcNAc)1 (Gro)2 (*)1 (P)2. ATP + D-Alanine + G13185 <=> AMP + Diphosphate + G13186 (R12812, EC 6.1.1.13). Catalysed by D-alanine--poly(phosphoribitol) ligase subunit 1: EJA05_13585; D-alanine--poly(phosphoribitol) ligase subunit 2: EJA05_13580.
D-Alanine + (DAG)1 (Gal)2 (Glc)1 (Gro)2 (*)1 (P)2 => (Ala)1 (DAG)1 (Gal)2 (Glc)1 (Gro)2 (*)1 (P)2. ATP + D-Alanine + G13192 <=> AMP + Diphosphate + G13193 (R12904, EC 6.1.1.13). Catalysed by D-alanine--poly(phosphoribitol) ligase subunit 1: EJA05_13585; D-alanine--poly(phosphoribitol) ligase subunit 2: EJA05_13580.
D-Alanine + alpha-Glycosylated WTA => (Ala)1 (Glc)1 (GlcNAc)1 (Gro)2 (ManNAc)1 (*)1 (P)2 (PP-Und)1. ATP + D-Alanine + alpha-Glycosylated WTA <=> AMP + Diphosphate + G13180 (R12863, EC 6.1.1.13). Catalysed by D-alanine--poly(phosphoribitol) ligase subunit 1: EJA05_13585; D-alanine--poly(phosphoribitol) ligase subunit 2: EJA05_13580.
D-Alanine + beta-Glycosylated WTA => (Ala)1 (Glc)1 (GlcNAc)1 (Gro)1 (ManNAc)1 (Rib-ol)2 (*)1 (P)3 (PP-Und)1. ATP + D-Alanine + beta-Glycosylated WTA <=> AMP + Diphosphate + G13171 (R12867, EC 6.1.1.13). Catalysed by D-alanine--poly(phosphoribitol) ligase subunit 1: EJA05_13585; D-alanine--poly(phosphoribitol) ligase subunit 2: EJA05_13580.
D-Alanine + alpha-O-GlcNAcylated WTA => (Ala)1 (GlcNAc)2 (Gro)2 (ManNAc)1 (Rib-ol)1 (*)1 (P)3 (PP-Und)1. ATP + D-Alanine + alpha-O-GlcNAcylated WTA <=> AMP + Diphosphate + G13175 (R12871, EC 6.1.1.13). Catalysed by D-alanine--poly(phosphoribitol) ligase subunit 1: EJA05_13585; D-alanine--poly(phosphoribitol) ligase subunit 2: EJA05_13580.
D-Alanine + beta-O-GlcNAcylated WTA => (Ala)1 (GlcNAc)2 (Gro)2 (ManNAc)1 (Rib-ol)1 (*)1 (P)3 (PP-Und)1. ATP + D-Alanine + beta-O-GlcNAcylated WTA <=> AMP + Diphosphate + G13177 (R12873, EC 6.1.1.13). Catalysed by D-alanine--poly(phosphoribitol) ligase subunit 1: EJA05_13585; D-alanine--poly(phosphoribitol) ligase subunit 2: EJA05_13580.
D-Alanine + (GlcNAc)2 (Gro)2 (ManNAc)1 (Rib-ol)1 (*)1 (P)3 (PP-Und)1 => (Ala)1 (GlcNAc)2 (Gro)2 (ManNAc)1 (Rib-ol)1 (*)1 (P)3 (PP-Und)1. ATP + D-Alanine + G13178 <=> AMP + Diphosphate + G13179 (R12875, EC 6.1.1.13). Catalysed by D-alanine--poly(phosphoribitol) ligase subunit 1: EJA05_13585; D-alanine--poly(phosphoribitol) ligase subunit 2: EJA05_13580.
UDP-N-acetyl-alpha-D-glucosamine => UDP-2-acetamido-4-dehydro-2,6-dideoxyglucose. UDP-N-acetyl-alpha-D-glucosamine <=> UDP-2-acetamido-4-dehydro-2,6-dideoxyglucose + H2O (R10266, EC 4.2.1.135). Catalysed by UDP-N-acetylglucosamine 4,6-dehydratase: EJA05_07565.
